Poly-(R)-3-hydroxybutanoate biosynthesis in Luteimonas terrae

Class: Biopolymer metabolism. Proteins placed by automatic annotation (unreviewed entries).

Other members. Genes: phaC (E2F49_05710, A0A4R5UDY1), E2F49_05715 (A0A4R5UE87)
